# Butanoate metabolism - Pseudomonas sessilinigenes
KEGG pathway psep00650
Organism: Pseudomonas sessilinigenes (Prokaryotes > Bacteria > other Gammaproteobacteria > Pseudomonas)
Projected from a reference pathway through KEGG orthologs, so not all of it need apply to this organism.
Class: Metabolism > Carbohydrate metabolism

GABA (gamma-Aminobutyrate) shunt (module M00027, partly present):
1. L-Glutamate => 4-Aminobutanoate. Reaction R00261. No gene is listed for this step.
2. 4-Aminobutanoate <=> Succinate semialdehyde. 4-Aminobutanoate + 2-Oxoglutarate <=> Succinate semialdehyde + L-Glutamate (R01648, EC 2.6.1.19). Catalysed by 4-aminobutyrate aminotransferase / (S)-3-amino-2-methylpropionate transaminase / 5-aminovalerate transaminase: C4K39_4742; 5-aminovalerate/4-aminobutyrate aminotransferase: C4K39_0191.
3. Succinate semialdehyde => Succinate. Succinate semialdehyde + NAD+ + H2O <=> Succinate + NADH + H+ (R00713, EC 1.2.1.16, 1.2.1.24). Catalysed by succinate-semialdehyde dehydrogenase / glutarate-semialdehyde dehydrogenase: C4K39_0189; succinate-semialdehyde dehydrogenase: C4K39_5789. Alternatively: Succinate semialdehyde + NADP+ + H2O <=> Succinate + NADPH + H+ (R00714, EC 1.2.1.16, 1.2.1.79). Catalysed by succinate-semialdehyde dehydrogenase / glutarate-semialdehyde dehydrogenase: C4K39_0189; succinate-semialdehyde dehydrogenase: C4K39_5789.

Ketone body biosynthesis, acetyl-CoA => acetoacetate/3-hydroxybutyrate/acetone (module M00088, partly present):
1. Acetyl-CoA <=> Acetoacetyl-CoA. 2 Acetyl-CoA <=> CoA + Acetoacetyl-CoA (R00238, EC 2.3.1.9). Catalysed by acetyl-CoA C-acetyltransferase: C4K39_1910, C4K39_2225, C4K39_3006, C4K39_3070, C4K39_5076, C4K39_5605.
2. Acetoacetyl-CoA + Acetyl-CoA => (S)-3-Hydroxy-3-methylglutaryl-CoA. Reaction R01978. No gene is listed for this step.
3. (S)-3-Hydroxy-3-methylglutaryl-CoA => Acetoacetate + Acetyl-CoA. (S)-3-Hydroxy-3-methylglutaryl-CoA <=> Acetyl-CoA + Acetoacetate (R01360, EC 4.1.3.4). Catalysed by hydroxymethylglutaryl-CoA lyase: C4K39_5884.
4. Acetoacetate <=> (R)-3-Hydroxybutanoate. (R)-3-Hydroxybutanoate + NAD+ <=> Acetoacetate + NADH + H+ (R01361, EC 1.1.1.30). Catalysed by 3-hydroxybutyrate dehydrogenase: C4K39_5552.
5. From the product of step 3: Acetoacetate => Acetone. Reaction R01366. No gene is listed for this step.

Further reactions:
  Acetoacetate <=> Acetoacetyl-CoA. Succinyl-CoA + Acetoacetate <=> Succinate + Acetoacetyl-CoA (R00410, EC 2.8.3.5). Catalysed by 3-oxoacid CoA-transferase subunit A: C4K39_2227; 3-oxoacid CoA-transferase subunit B: C4K39_2226.
  Acetoacetate => Acetoacetyl-CoA. ATP + Acetoacetate + CoA <=> AMP + Diphosphate + Acetoacetyl-CoA (R01357, EC 6.2.1.16). Catalysed by acetoacetyl-CoA synthetase: C4K39_5553.
  Succinate <=> Fumarate. Quinone + Succinate <=> Hydroquinone + Fumarate (R02164, EC 1.3.5.1). Catalysed by succinate dehydrogenase flavoprotein subunit: C4K39_1788; succinate dehydrogenase iron-sulfur subunit: C4K39_1789; succinate dehydrogenase cytochrome b subunit: C4K39_1786; succinate dehydrogenase membrane anchor subunit: C4K39_1787.
  (R)-Malate <=> Pyruvate. (R)-Malate + NAD+ <=> Pyruvate + CO2 + NADH + H+ (R00215, EC 1.1.1.83). Catalysed by tartrate dehydrogenase/decarboxylase / D-malate dehydrogenase: C4K39_5612.
  Pyruvate => (S)-2-Acetolactate. (S)-2-Acetolactate + CO2 <=> 2 Pyruvate (R00226, EC 2.2.1.6). Catalysed by acetolactate synthase I/II/III large subunit: C4K39_4397, C4K39_4614, C4K39_4813; acetolactate synthase I/III small subunit: C4K39_4398.
  (R)-Acetoin <=> (R,R)-Butane-2,3-diol. (R,R)-Butane-2,3-diol + NAD+ <=> (R)-Acetoin + NADH + H+ (R02946, EC 1.1.1.4). Catalysed by (R,R)-butanediol dehydrogenase / meso-butanediol dehydrogenase / diacetyl reductase: C4K39_2499, C4K39_5333.
  Diacetyl => (R)-Acetoin. (R)-Acetoin + NAD+ <=> Diacetyl + NADH + H+ (R02855, EC 1.1.1.303). Catalysed by (R,R)-butanediol dehydrogenase / meso-butanediol dehydrogenase / diacetyl reductase: C4K39_2499, C4K39_5333.
  Butanal => Butanoyl-CoA. Butanal + CoA + NAD+ <=> Butanoyl-CoA + NADH + H+ (R01172, EC 1.2.1.10). Catalysed by acetaldehyde dehydrogenase: C4K39_5452, C4K39_5742.
  Butanoyl-CoA => Crotonoyl-CoA. Butanoyl-CoA + FAD <=> FADH2 + Crotonoyl-CoA (R01175, EC 1.3.8.1). Catalysed by butyryl-CoA dehydrogenase: C4K39_5075.
  Crotonoyl-CoA => Butanoyl-CoA. Butanoyl-CoA + NAD+ <=> Crotonoyl-CoA + NADH + H+ (R01171, EC 1.3.1.44). Catalysed by enoyl-[acyl-carrier protein] reductase / trans-2-enoyl-CoA reductase (NAD+): C4K39_2755.
  Crotonoyl-CoA <=> (S)-3-Hydroxybutanoyl-CoA. (S)-3-Hydroxybutanoyl-CoA <=> Crotonoyl-CoA + H2O (R03026, EC 4.2.1.17). Catalysed by enoyl-CoA hydratase: C4K39_5074; 3-hydroxyacyl-CoA dehydrogenase / enoyl-CoA hydratase / 3-hydroxybutyryl-CoA epimerase: C4K39_1911; 3-hydroxyacyl-CoA dehydrogenase / enoyl-CoA hydratase / 3-hydroxybutyryl-CoA epimerase / enoyl-CoA isomerase: C4K39_2042, C4K39_4993.
  (S)-3-Hydroxybutanoyl-CoA <=> Acetoacetyl-CoA. (S)-3-Hydroxybutanoyl-CoA + NAD+ <=> Acetoacetyl-CoA + NADH + H+ (R01975, EC 1.1.1.35). Catalysed by 3-hydroxyacyl-CoA dehydrogenase / enoyl-CoA hydratase / 3-hydroxybutyryl-CoA epimerase: C4K39_1911; 3-hydroxyacyl-CoA dehydrogenase / enoyl-CoA hydratase / 3-hydroxybutyryl-CoA epimerase / enoyl-CoA isomerase: C4K39_2042, C4K39_4993.
  (S)-3-Hydroxybutanoyl-CoA <=> Acetoacetyl-CoA. (S)-3-Hydroxybutanoyl-CoA + NADP+ <=> Acetoacetyl-CoA + NADPH + H+ (R01976, EC 1.1.1.157). Catalysed by 3-hydroxybutyryl-CoA dehydrogenase: C4K39_2491.
  (S)-3-Hydroxybutanoyl-CoA <=> (R)-3-Hydroxybutanoyl-CoA (R03276, EC 5.1.2.3). Catalysed by 3-hydroxyacyl-CoA dehydrogenase / enoyl-CoA hydratase / 3-hydroxybutyryl-CoA epimerase: C4K39_1911; 3-hydroxyacyl-CoA dehydrogenase / enoyl-CoA hydratase / 3-hydroxybutyryl-CoA epimerase / enoyl-CoA isomerase: C4K39_2042, C4K39_4993.
  (R)-3-Hydroxybutanoyl-CoA <=> Crotonoyl-CoA. (R)-3-Hydroxybutanoyl-CoA <=> Crotonoyl-CoA + H2O (R03027, EC 4.2.1.55). Catalysed by 3-hydroxybutyryl-CoA dehydratase: C4K39_3276.
  (R)-3-Hydroxybutanoyl-CoA <=> Poly-beta-hydroxybutyrate. n (R)-3-Hydroxybutanoyl-CoA <=> Poly-beta-hydroxybutyrate + n CoA (R04254, EC 2.3.1.304). Catalysed by poly[(R)-3-hydroxyalkanoate] polymerase subunit PhaC: C4K39_0435, C4K39_0437.
  Maleic acid <=> Fumarate (R01087, EC 5.2.1.1). Catalysed by maleate isomerase: C4K39_2913.
  2-Hydroxyglutarate <=> 2-Hydroxyglutaryl-CoA. Acetyl-CoA + 2-Hydroxyglutarate <=> Acetate + 2-Hydroxyglutaryl-CoA (R04000, EC 2.8.3.12). Catalysed by glutaconate CoA-transferase, subunit A: C4K39_1377; glutaconate CoA-transferase, subunit B: C4K39_1378.
  Succinyl-CoA <=> Succinate. Succinyl-CoA + Acetate <=> Acetyl-CoA + Succinate (R10343, EC 2.8.3.18). Catalysed by succinyl-CoA:acetate CoA-transferase: C4K39_0120.
  meso-2,3-Butanediol <=> (S)-Acetoin. meso-2,3-Butanediol + NAD+ <=> (S)-Acetoin + NADH + H+ (R10504, EC 1.1.1.-). Catalysed by (R,R)-butanediol dehydrogenase / meso-butanediol dehydrogenase / diacetyl reductase: C4K39_2499, C4K39_5333.

Compounds on the reference map, across all species:
Pyruvate; Acetyl-CoA; L-Glutamate; 2-Oxoglutarate; Succinate; Succinyl-CoA; Fumarate; Methanol; Butanoyl-CoA; Acetoacetate; Acetone; Succinate semialdehyde; Butanoic acid; Acetoacetyl-CoA; 4-Aminobutanoate; (S)-3-Hydroxy-3-methylglutaryl-CoA; (R)-Malate; Diacetyl; (R)-Acetoin; Crotonoyl-CoA; 4-Hydroxybutanoic acid; (R)-3-Hydroxybutanoate; (S)-3-Hydroxybutanoyl-CoA; Maleic acid; Butanal; (S)-Acetoin; Propan-2-ol; Vinylacetyl-CoA; Glutaconyl-1-CoA; Butanoylphosphate; 2-Hydroxyglutarate; (R,R)-Butane-2,3-diol; (S,S)-Butane-2,3-diol; 2-Hydroxyglutaryl-CoA; (R)-3-Hydroxybutanoyl-CoA; (R)-3-((R)-3-Hydroxybutanoyloxy)butanoate; (S)-2-Acetolactate; 1-Butanol; Poly-beta-hydroxybutyrate; 3-Butynoate; 3-Butyn-1-al; 3-Butyn-1-ol; 4-Hydroxybutyryl-CoA; Methyl acetate; meso-2,3-Butanediol; Propane; Butane

Related pathways:
  Glycolysis / Gluconeogenesis; Citrate cycle (TCA cycle); Alanine, aspartate and glutamate metabolism; Arginine and proline metabolism; Pyruvate metabolism; Vitamin B6 metabolism
